Organism: Marine Group I thaumarchaeote SCGC AAA799-D11. Proteins placed by automatic annotation (unreviewed entries).

Sub-pathway: GMP from XMP (L-Gln route)
Step 1 of 1: GMP synthase (glutamine-hydrolyzing) (EC 6.3.5.2). Genes: guaA (AAA799D11_01499, A0A087RMU4)
  XMP + L-glutamine + ATP + H2O = GMP + L-glutamate + AMP + diphosphate + 2 H(+) [RHEA:11680]

Pathway: GMP biosynthesis (purine metabolism) in Marine Group I thaumarchaeote SCGC AAA799-D11.
